Vitamin B6 metabolism - Pseudomonas wenzhouensis
KEGG pathway pwz00750
Organism: Pseudomonas wenzhouensis (Prokaryotes > Bacteria > other Gammaproteobacteria > Pseudomonas)
Projected from a reference pathway through KEGG orthologs, so not all of it need apply to this organism.
Class: Metabolism > Metabolism of cofactors and vitamins

Pyridoxal phosphate biosynthesis, erythrose-4P => pyridoxal-P (module M00124, complete in this genome):
1) D-Erythrose 4-phosphate <=> 4-Phospho-D-erythronate. D-Erythrose 4-phosphate + NAD+ + H2O <=> 4-Phospho-D-erythronate + NADH + H+ (R01825, EC 1.2.1.72). Catalysed by D-erythrose 4-phosphate dehydrogenase: epd (J7655_02400).
2) 4-Phospho-D-erythronate <=> 2-Oxo-3-hydroxy-4-phosphobutanoate. 4-Phospho-D-erythronate + NAD+ <=> 2-Oxo-3-hydroxy-4-phosphobutanoate + NADH + H+ (R04210, EC 1.1.1.290). Catalysed by erythronate-4-phosphate dehydrogenase: pdxB (J7655_09315).
3) 2-Oxo-3-hydroxy-4-phosphobutanoate <=> O-Phospho-4-hydroxy-L-threonine. O-Phospho-4-hydroxy-L-threonine + 2-Oxoglutarate <=> 2-Oxo-3-hydroxy-4-phosphobutanoate + L-Glutamate (R05085, EC 2.6.1.52). Catalysed by phosphoserine aminotransferase: serC (J7655_08155).
4) O-Phospho-4-hydroxy-L-threonine => 2-Amino-3-oxo-4-phosphonooxybutyrate. O-Phospho-4-hydroxy-L-threonine + NAD+ <=> 2-Amino-3-oxo-4-phosphonooxybutyrate + NADH + H+ (R05681, EC 1.1.1.262). Catalysed by 4-hydroxythreonine-4-phosphate dehydrogenase: pdxA (J7655_18710).
5) 2-Amino-3-oxo-4-phosphonooxybutyrate => 3-Amino-2-oxopropyl phosphate. 2-Amino-3-oxo-4-phosphonooxybutyrate <=> 3-Amino-2-oxopropyl phosphate + CO2 (R07406, EC 1.1.1.262). Catalysed by 4-hydroxythreonine-4-phosphate dehydrogenase: pdxA.
6) 3-Amino-2-oxopropyl phosphate => Pyridoxine phosphate. 3-Amino-2-oxopropyl phosphate + 1-Deoxy-D-xylulose 5-phosphate <=> Pyridoxine phosphate + Orthophosphate + 2 H2O (R05838, EC 2.6.99.2). Catalysed by pyridoxine 5-phosphate synthase: pdxJ (J7655_14305).
7) Pyridoxine phosphate => Pyridoxal phosphate. Pyridoxine phosphate + Oxygen <=> Hydrogen peroxide + Pyridoxal phosphate (R00278, EC 1.4.3.5). Catalysed by pyridoxamine 5'-phosphate oxidase: pdxH (J7655_14520).

Further reactions:
- O-Phospho-4-hydroxy-L-threonine => 4-Hydroxy-L-threonine. O-Phospho-4-hydroxy-L-threonine + H2O <=> 4-Hydroxy-L-threonine + Orthophosphate (R05086, EC 4.2.3.1). Catalysed by threonine synthase: J7655_15505.
- Pyridoxal => Pyridoxal phosphate. ATP + Pyridoxal <=> ADP + Pyridoxal phosphate (R00174, EC 2.7.1.35). Catalysed by pyridoxine kinase: pdxY (J7655_10150).
- Pyridoxine <=> Pyridoxal. Pyridoxine + Oxygen <=> Pyridoxal + Hydrogen peroxide (R01711, EC 1.4.3.5). Catalysed by pyridoxamine 5'-phosphate oxidase: pdxH.
- Pyridoxine => Pyridoxine phosphate. ATP + Pyridoxine <=> ADP + Pyridoxine phosphate (R01909, EC 2.7.1.35). Catalysed by pyridoxine kinase: pdxY.
- Pyridoxamine phosphate => Pyridoxal phosphate. Pyridoxamine phosphate + H2O + Oxygen <=> Pyridoxal phosphate + Ammonia + Hydrogen peroxide (R00277, EC 1.4.3.5). Catalysed by pyridoxamine 5'-phosphate oxidase: pdxH.
- Pyridoxamine <=> Pyridoxal. Pyridoxamine + H2O + Oxygen <=> Pyridoxal + Ammonia + Hydrogen peroxide (R01710, EC 1.4.3.5). Catalysed by pyridoxamine 5'-phosphate oxidase: pdxH.
- Pyridoxamine => Pyridoxamine phosphate. ATP + Pyridoxamine <=> ADP + Pyridoxamine phosphate (R02493, EC 2.7.1.35). Catalysed by pyridoxine kinase: pdxY.

Modules complete in this genome:
- Pyridoxal phosphate biosynthesis, erythrose-4P => pyridoxal-P (M00124)
